Lanosterol biosynthesis in Neohortaea acidophila

Class: Terpene metabolism. Proteins placed by automatic annotation (unreviewed entries).

Sub-pathway: lanosterol from farnesyl diphosphate
Step 1 of 3: squalene synthase (EC 2.5.1.21). Genes: BDY17DRAFT_246188 (A0A6A6Q406)
  2 (2E,6E)-farnesyl diphosphate + NADH + H(+) = squalene + 2 diphosphate + NAD(+) [RHEA:32299]
  2 (2E,6E)-farnesyl diphosphate + NADPH + H(+) = squalene + 2 diphosphate + NADP(+) [RHEA:32295]
Step 2 of 3: squalene monooxygenase (EC 1.14.14.17). Genes: BDY17DRAFT_299465 (A0A6A6PNL0)
  squalene + reduced [NADPH--hemoprotein reductase] + O2 = (S)-2,3-epoxysqualene + oxidized [NADPH--hemoprotein reductase] + H2O + H(+) [RHEA:25282]
